L-proline biosynthesis in Pandoraea thiooxydans

Class: Amino-acid biosynthesis. Proteins placed by automatic annotation (unreviewed entries).

Sub-pathway: L-glutamate 5-semialdehyde from L-glutamate
Step 1 of 2: glutamate 5-kinase (EC 2.7.2.11). Genes: proB (ABW99_19000, A0A0G3EZ39)
  L-glutamate + ATP = L-glutamyl 5-phosphate + ADP [RHEA:14877]
Step 2 of 2: glutamate-5-semialdehyde dehydrogenase (EC 1.2.1.41). Genes: proA (ABW99_13585, A0A0G3EST2)
  L-glutamate 5-semialdehyde + phosphate + NADP(+) = L-glutamyl 5-phosphate + NADPH + H(+) [RHEA:19541]

Sub-pathway: L-proline from L-glutamate 5-semialdehyde
Step 1 of 1: pyrroline-5-carboxylate reductase (EC 1.5.1.2). Genes: proC (ABW99_19290, A0A0G3EZ85)
  L-proline + NAD(+) = (S)-1-pyrroline-5-carboxylate + NADH + 2 H(+) [RHEA:14105]
  L-proline + NADP(+) = (S)-1-pyrroline-5-carboxylate + NADPH + 2 H(+) [RHEA:14109]
